MapMan bin: Cell cycle organisation > DNA replication > endoreduplication
Species: Chlamydomonas reinhardtii
Database: MapMan bin assignment (PLAZA 5.0)
Identifier: 13.2.6
Parent bin: Cell cycle organisation > DNA replication
Child terms with annotated genes: Cell cycle organisation > DNA replication > endoreduplication > somatic DNA topoisomerase VI complex (2)

Cell cycle organisation > DNA replication > endoreduplication > somatic DNA topoisomerase VI complex (2):
- CHLRE_01g019750v5 (uncharacterized protein)
- CHLRE_02g084800v5 (uncharacterized protein)
